Phenylalanine, tyrosine and tryptophan biosynthesis - Geitlerinema sp. PCC 7407
KEGG pathway gei00400
Organism: Geitlerinema sp. PCC 7407 (Prokaryotes > Bacteria > Cyanobacteriota > Geitlerinema)
Projected from a reference pathway through KEGG orthologs, so not all of it need apply to this organism.
Only part of this genome's gene assignments is listed here.
Class: Metabolism > Amino acid metabolism

Tryptophan biosynthesis, chorismate => tryptophan (module M00023, complete in this genome):
Step 1: Chorismate => Anthranilate. Chorismate + Ammonia <=> Anthranilate + Pyruvate + H2O (R00985, EC 4.1.3.27). Catalysed by anthranilate synthase component I: GEI7407_3661. Alternatively: Chorismate + L-Glutamine <=> Anthranilate + Pyruvate + L-Glutamate (R00986, EC 4.1.3.27). Catalysed by anthranilate synthase component I: GEI7407_3661.
Step 2: Anthranilate <=> N-(5-Phospho-D-ribosyl)anthranilate. N-(5-Phospho-D-ribosyl)anthranilate + Diphosphate <=> Anthranilate + 5-Phospho-alpha-D-ribose 1-diphosphate (R01073, EC 2.4.2.18). Catalysed by anthranilate phosphoribosyltransferase: GEI7407_3787.
Step 3: N-(5-Phospho-D-ribosyl)anthranilate <=> 1-(2-Carboxyphenylamino)-1-deoxy-D-ribulose 5-phosphate. Reaction R03509.
Step 4: 1-(2-Carboxyphenylamino)-1-deoxy-D-ribulose 5-phosphate <=> Indoleglycerol phosphate. Reaction R03508.
Step 5: Indoleglycerol phosphate <=> L-Tryptophan. L-Serine + Indoleglycerol phosphate <=> L-Tryptophan + D-Glyceraldehyde 3-phosphate + H2O (R02722, EC 4.2.1.20). Catalysed by tryptophan synthase alpha chain: GEI7407_0597; tryptophan synthase beta chain: GEI7407_0991.

Further reactions:
  Shikimate => Shikimate 3-phosphate. ATP + Shikimate <=> ADP + Shikimate 3-phosphate (R02412, EC 2.7.1.71). Catalysed by shikimate kinase: GEI7407_3268.
  Phenylpyruvate <=> L-Phenylalanine. L-Phenylalanine + 2-Oxoglutarate <=> Phenylpyruvate + L-Glutamate (R00694, EC 2.6.1.1, 2.6.1.9). Catalysed by aspartate aminotransferase: GEI7407_3704; histidinol-phosphate aminotransferase: GEI7407_0424.
  3-(4-Hydroxyphenyl)pyruvate <=> L-Tyrosine. L-Tyrosine + 2-Oxoglutarate <=> 3-(4-Hydroxyphenyl)pyruvate + L-Glutamate (R00734, EC 2.6.1.1, 2.6.1.9). Catalysed by aspartate aminotransferase: GEI7407_3704; histidinol-phosphate aminotransferase: GEI7407_0424.
  Indoleglycerol phosphate <=> Indole. Indoleglycerol phosphate <=> Indole + D-Glyceraldehyde 3-phosphate (R02340, EC 4.2.1.20). Catalysed by tryptophan synthase alpha chain: GEI7407_0597; tryptophan synthase beta chain: GEI7407_0991.
  Indole => L-Tryptophan. L-Serine + Indole <=> L-Tryptophan + H2O (R00674, EC 4.2.1.20). Catalysed by tryptophan synthase alpha chain: GEI7407_0597; tryptophan synthase beta chain: GEI7407_0991.

Modules complete in this genome:
  Tryptophan biosynthesis, chorismate => tryptophan (M00023)
